Siroheme biosynthesis in Spirosoma agri

Class: Porphyrin-containing compound metabolism. Proteins placed by automatic annotation (unreviewed entries).

Sub-pathway: sirohydrochlorin from precorrin-2
Step 1 of 1: precorrin-2 dehydrogenase (EC 1.3.1.76). Genes: GK091_21185 (A0A6M0IPD4)
  precorrin-2 + NAD(+) = sirohydrochlorin + NADH + 2 H(+) [RHEA:15613]
